Pathway: Glycerophospholipid metabolism - Haemophilus influenzae 10810 (serotype b)
KEGG pathway hiu00564
Organism: Haemophilus influenzae 10810 (serotype b) (Prokaryotes > Bacteria > other Gammaproteobacteria > Haemophilus)
Projected from a reference pathway through KEGG orthologs, so not all of it need apply to this organism.
Class: Metabolism > Lipid metabolism

Phosphatidylethanolamine (PE) biosynthesis, PA => PS => PE (module M00093, complete in this genome)
(1) Phosphatidate => CDP-diacylglycerol. CTP + Phosphatidate <=> Diphosphate + CDP-diacylglycerol (R01799, EC 2.7.7.41). Catalysed by phosphatidate cytidylyltransferase: HIB_10510.
(2) CDP-diacylglycerol => Phosphatidylserine. CDP-diacylglycerol + L-Serine <=> CMP + Phosphatidylserine (R01800, EC 2.7.8.8). Catalysed by CDP-diacylglycerol---serine O-phosphatidyltransferase: HIB_05340.
(3) Phosphatidylserine => Phosphatidylethanolamine. Phosphatidylserine <=> Phosphatidylethanolamine + CO2 (R02055, EC 4.1.1.65). Catalysed by phosphatidylserine decarboxylase: HIB_02130.

Further reactions
- 1,2-Diacyl-sn-glycerol => Phosphatidate. ATP + 1,2-Diacyl-sn-glycerol <=> ADP + Phosphatidate (R02240, EC 2.7.1.107). Catalysed by diacylglycerol kinase (ATP): HIB_04490.
- sn-Glycero-3-phosphocholine => sn-Glycerol 3-phosphate + Choline. sn-Glycero-3-phosphocholine + H2O <=> Choline + sn-Glycerol 3-phosphate (R01030, EC 3.1.4.46). Catalysed by glycerophosphoryl diester phosphodiesterase: HIB_08180.
- sn-Glycerol 3-phosphate <=> Glycerone phosphate. sn-Glycerol 3-phosphate + NAD+ <=> Glycerone phosphate + NADH + H+ (R00842, EC 1.1.1.94). Catalysed by glycerol-3-phosphate dehydrogenase (NAD(P)+): HIB_07330.
- 1-Acyl-sn-glycerol 3-phosphate => Phosphatidate. Phosphatidate + CoA <=> 1-Acyl-sn-glycerol 3-phosphate + Acyl-CoA (R02241, EC 2.3.1.51). Catalysed by 1-acyl-sn-glycerol-3-phosphate acyltransferase: HIB_08650.
- sn-Glycerol 3-phosphate <=> Glycerone phosphate. sn-Glycerol 3-phosphate + NADP+ <=> Glycerone phosphate + NADPH + H+ (R00844, EC 1.1.1.94). Catalysed by glycerol-3-phosphate dehydrogenase (NAD(P)+): HIB_07330.
- sn-Glycerol 3-phosphate <=> Glycerone phosphate. sn-Glycerol 3-phosphate + FAD <=> Glycerone phosphate + FADH2 (R00848, EC 1.1.5.3). Catalysed by glycerol-3-phosphate dehydrogenase: HIB_08150; glycerol-3-phosphate dehydrogenase subunit B: HIB_08140; glycerol-3-phosphate dehydrogenase subunit C: HIB_08130.
- sn-Glycerol 3-phosphate => 1-Acyl-sn-glycerol 3-phosphate. sn-Glycerol 3-phosphate + Acyl-CoA <=> 1-Acyl-sn-glycerol 3-phosphate + CoA (R00851, EC 2.3.1.15). Catalysed by glycerol-3-phosphate O-acyltransferase: HIB_08800.
- sn-Glycerol 3-phosphate => 1-Acyl-sn-glycerol 3-phosphate. Acyl phosphate + sn-Glycerol 3-phosphate <=> 1-Acyl-sn-glycerol 3-phosphate + Orthophosphate (R12241, EC 2.3.1.275). Catalysed by acyl phosphate:glycerol-3-phosphate acyltransferase: HIB_03250.
- sn-Glycero-3-phosphoethanolamine => Ethanolamine + sn-Glycerol 3-phosphate. sn-Glycero-3-phosphoethanolamine + H2O <=> Ethanolamine + sn-Glycerol 3-phosphate (R01470, EC 3.1.4.46). Catalysed by glycerophosphoryl diester phosphodiesterase: HIB_08180.
- CDP-diacylglycerol => Phosphatidylglycerophosphate. CDP-diacylglycerol + sn-Glycerol 3-phosphate <=> CMP + Phosphatidylglycerophosphate (R01801, EC 2.7.8.5). Catalysed by CDP-diacylglycerol---glycerol-3-phosphate 3-phosphatidyltransferase: HIB_01820.
- Phosphatidylglycerophosphate => Phosphatidylglycerol. Phosphatidylglycerophosphate + H2O <=> Phosphatidylglycerol + Orthophosphate (R02029, EC 3.1.3.27). Catalysed by phosphatidylglycerophosphatase A: HIB_14610; phosphatidylglycerophosphatase B: HIB_02630.

Other genes on the map
- HIB_07730: lysophospholipase L(2) [K01048; EC 3.1.1.5]

Modules complete in this genome
- Phosphatidylethanolamine (PE) biosynthesis, PA => PS => PE (M00093)
